Vancomycin resistance - Denitrobacterium detoxificans
KEGG pathway ddt01502
Organism: Denitrobacterium detoxificans (Prokaryotes > Bacteria > Actinomycetota > Denitrobacterium)
Projected from a reference pathway through KEGG orthologs, so not all of it need apply to this organism.
Class: Human Diseases > Drug resistance: antimicrobial

Vancomycin (VCM) is a glycopeptide antibiotic agent that inhibits the synthesis of peptidolgycan in the production of bacterial cell walls. It is active in most Gram-positive bacteria and acts by binding to the D-Ala-D-Ala C-terminus of pentapeptide, thus blocking the addition of subunits to the peptidoglycan backbone. The resistance to VCM was first described among enterococci in the late 1980s in Europe. Subsequently, vancomycin-resistant enteococci (VRE) have been observed in many countries. The genes encoding resistance are carried on plasmids that can tranfer themselves from cell to cell and on tranponsons that can jump from plamids to the chromosome. Up to now, at least six resistance operon types are characterized, namely VanA, VanB, VanC, VanD, VanE and VanG. The VanA and VanB operons are detected on plasmids or in the chromosome, whereas the rest are found in the chromosome. In addition, Streptomyces, which is non-pathogenic, non-glycopeptide-producing actinomycete, also shows high-level resistance to VCM. In Streptomyces, novel genes (vanK and vanJ) are characterized with no counterparts found in the resistance clusters of pathogenic bacteria. The expression of vancomycin resistance pathway is induced by the VanS-VanR two component system, and D-Ala-D-Lac or D-Ala-D-Ser dipsipeptides are formed in place of D-Ala-D-Ala dipeptide. Thus, VCM cannot bind to pentadepsipeptide[D-Lac] or pentadepsipeptide[D-Ser]. The D-Ala-D-Lac variation shows high levels of resistance to VCM, especially in VanA type, wheras the D-Ala-D-Ser variation shows low levels of resistance. The modified pepidoglycan can interact with cross-linking enzymes (PBPs), thus cell wall is successfully formed.

[Genes]
AAY81_09795: peptidase M15 [K08641; EC 3.4.13.22]
AAY81_09945: D-alanine--D-alanine ligase [K01921; EC 6.3.2.4]
AAY81_08845: alanine racemase [K01775; EC 5.1.1.1]
AAY81_06970: hypothetical protein [K01929; EC 6.3.2.10]
AAY81_06965: phospho-N-acetylmuramoyl-pentapeptide-transferase [K01000; EC 2.7.8.13]
AAY81_06950: UDP-diphospho-muramoylpentapeptide beta-N-acetylglucosaminyltransferase [K02563; EC 2.4.1.227]
